Organism: Mikania micrantha. Proteins placed by automatic annotation (unreviewed entries).

Sub-pathway: malonyl-CoA from acetyl-CoA
Step 1 of 1: biotin carboxylase (EC 6.3.4.14). Genes: E3N88_04046 (A0A5N6PVG9)
  N(6)-biotinyl-L-lysyl-[protein] + hydrogencarbonate + ATP = N(6)-carboxybiotinyl-L-lysyl-[protein] + ADP + phosphate + H(+) [RHEA:13501]
Step 1 of 1: biotin carboxylase (EC 6.3.4.14); acetyl-CoA carboxylase (EC 6.4.1.2). Genes: E3N88_39882 (A0A5N6LL16)
  N(6)-biotinyl-L-lysyl-[protein] + hydrogencarbonate + ATP = N(6)-carboxybiotinyl-L-lysyl-[protein] + ADP + phosphate + H(+) [RHEA:13501]
  hydrogencarbonate + acetyl-CoA + ATP = malonyl-CoA + ADP + phosphate + H(+) [RHEA:11308]
Step 1 of 1: acetyl-CoA carboxytransferase (EC 2.1.3.15). Genes: accD (A0A343A2K4), E3N88_22586 (A0A5N6NDI8), E3N88_11615 (A0A5N6PFY4), E3N88_11617 (A0A5N6PH10), E3N88_00759 (A0A5N6PZS5), E3N88_00724 (A0A5N6Q187)
  N(6)-carboxybiotinyl-L-lysyl-[protein] + acetyl-CoA = N(6)-biotinyl-L-lysyl-[protein] + malonyl-CoA [RHEA:54728]

Pathway: malonyl-CoA biosynthesis (lipid metabolism) in Mikania micrantha.
